Pathway: Benzoate degradation - Apilactobacillus kunkeei
KEGG pathway lku00362
Organism: Apilactobacillus kunkeei (Prokaryotes > Bacteria > Bacilli > Apilactobacillus)
Projected from a reference pathway through KEGG orthologs, so not all of it need apply to this organism.
Class: Metabolism > Xenobiotics biodegradation and metabolism

Reactions:
- 2-Hydroxymuconate <=> gamma-Oxalocrotonate (R03966, EC 5.3.2.6). Catalysed by 4-oxalocrotonate tautomerase: APS55_06635.
- 2-Carboxy-2,5-dihydro-5-oxofuran-2-acetate <=> 2-Oxo-2,3-dihydrofuran-5-acetate. 2-Carboxy-2,5-dihydro-5-oxofuran-2-acetate <=> 2-Oxo-2,3-dihydrofuran-5-acetate + CO2 (R03470, EC 4.1.1.44). Catalysed by 4-carboxymuconolactone decarboxylase: APS55_01985.
- Acetoacetyl-CoA => Acetyl-CoA. 2 Acetyl-CoA <=> CoA + Acetoacetyl-CoA (R00238, EC 2.3.1.9). Catalysed by acetyl-CoA C-acetyltransferase: APS55_02395.
